Caprolactam degradation - Arachidicoccus soli
KEGG pathway ark00930
Organism: Arachidicoccus soli (Prokaryotes > Bacteria > Bacteroidota > Arachidicoccus)
Projected from a reference pathway through KEGG orthologs, so not all of it need apply to this organism.
Class: Metabolism > Xenobiotics biodegradation and metabolism

[Reactions]
* 5-Carboxy-2-pentenoyl-CoA => (3S)-3-Hydroxyadipyl-CoA. 5-Carboxy-2-pentenoyl-CoA + H2O <=> (3S)-3-Hydroxyadipyl-CoA (R06942, EC 4.2.1.17). Catalysed by 3-hydroxyacyl-CoA dehydrogenase / enoyl-CoA hydratase / 3-hydroxybutyryl-CoA epimerase: D6B99_01730.
* (3S)-3-Hydroxyadipyl-CoA => 3-Oxoadipyl-CoA. (3S)-3-Hydroxyadipyl-CoA + NAD+ <=> 3-Oxoadipyl-CoA + NADH + H+ (R06941, EC 1.1.1.35). Catalysed by 3-hydroxyacyl-CoA dehydrogenase / enoyl-CoA hydratase / 3-hydroxybutyryl-CoA epimerase: D6B99_01730.
